Path2Models BMID000000141635: Fatty acid degradation
Organism: Strongylocentrotus purpuratus
34 reactions and 37 genes.
The model assigns no subsystems; reactions are grouped by the KEGG pathway of their KEGG reaction, so a group may be only a fragment of its pathway. Arrows are two-way because the pipeline did not curate directions.

reaction | equation | compartment | EC | gene rule | PMID
myristoyl-CoA:acetylCoA C-myristoyltransferase | CoA + 3-oxopalmitoyl-CoA(4-) ⇌ acetyl-CoA(4-) + myristoyl-CoA(4-) | intracellular | 2.3.1.155, 2.3.1.16, 2.3.1.9 | hadhb or LOC588288 or LOC587557 | -
Lauroyl-CoA:acetyl-CoA C-acyltransferase | CoA + 3-oxotetradecanoyl-CoA ⇌ acetyl-CoA(4-) + lauroyl-CoA(4-) | intracellular | 2.3.1.155, 2.3.1.16, 2.3.1.9 | hadhb or LOC588288 or LOC587557 | -
Decanoyl-CoA:acetyl-CoA C-acyltransferase | CoA + 3-oxolauroyl-CoA ⇌ acetyl-CoA(4-) + decanoyl-CoA | intracellular | 2.3.1.155, 2.3.1.16, 2.3.1.9 | hadhb or LOC588288 or LOC587557 | -
Octanoyl-CoA:acetyl-CoA C-acyltransferase | CoA + 3-oxodecanoyl-CoA ⇌ acetyl-CoA(4-) + octanoyl-CoA(4-) | intracellular | 2.3.1.155, 2.3.1.16, 2.3.1.9 | hadhb or LOC588288 or LOC587557 | -
Hexanoyl-CoA:acetyl-CoA C-acyltransferase | CoA + 3-oxooctanoyl-CoA ⇌ acetyl-CoA(4-) + hexanoyl-CoA | intracellular | 2.3.1.155, 2.3.1.16, 2.3.1.9 | hadhb or LOC588288 or LOC587557 | -
butanoyl-CoA:acetyl-CoA C-butanoyltransferase | CoA + 3-oxohexanoyl-CoA ⇌ acetyl-CoA(4-) + butanoyl-CoA | intracellular | 2.3.1.155, 2.3.1.16, 2.3.1.9 | hadhb or LOC588288 or acat1 or LOC763037 or LOC587557 | -
Acetyl-CoA:acetyl-CoA C-acetyltransferase | CoA + acetoacetyl-CoA(4-) ⇌ 2 acetyl-CoA(4-) | intracellular | 2.3.1.16, 2.3.1.9 | acat1 or LOC763037 | -
Butanoyl-CoA:oxygen 2-oxidoreductase | H(+) + crotonoyl-CoA(4-) + FADH2 ⇌ H(+) + butanoyl-CoA + FAD | intracellular | 1.3.3.6, 1.3.8.1, 1.3.8.7, 1.3.99.-, 1.3.99.2, 1.3.99.3 | acads or LOC591118 or acox1 or LOC580036 or LOC580903 or LOC580963 | -
Hexanoyl-CoA:(acceptor) 2,3-oxidoreductase | H(+) + FADH2 + trans-hex-2-enoyl-CoA ⇌ H(+) + hexanoyl-CoA + FAD | intracellular | 1.3.3.6, 1.3.8.1, 1.3.8.7, 1.3.8.8, 1.3.99.-, 1.3.99.13, 1.3.99.2, 1.3.99.3 | acads or LOC591118 or LOC577166 or acox1 or LOC580036 or LOC580903 or LOC580963 or LOC574708 | -
Octanoyl-CoA:oxygen 2-oxidoreductase | H(+) + octanoyl-CoA(4-) + FAD ⇌ H(+) + FADH2 + trans-oct-2-enoyl-CoA | intracellular | 1.3.3.6, 1.3.8.7, 1.3.8.8, 1.3.99.-, 1.3.99.13, 1.3.99.3 | LOC591118 or LOC577166 or acox1 or LOC580036 or LOC580903 or LOC580963 or LOC574708 | -
(S)-Hydroxyoctanoyl-CoA hydro-lyase | H2O + trans-oct-2-enoyl-CoA ⇌ (S)-3-hydroxyoctanoyl-CoA | intracellular | 4.2.1.17, 4.2.1.74 | echs1 or hadha | -
(S)-hydroxyoctanoyl-CoA:NAD+ oxidoreductase | H(+) + NADH(2-) + 3-oxooctanoyl-CoA ⇌ (S)-3-hydroxyoctanoyl-CoA + NAD(+) | intracellular | 1.1.1.211, 1.1.1.35 | hadha or hadh | -
(S)-3-Hydroxyhexadecanoyl-CoA:NAD+ oxidoreductase | H(+) + NADH(2-) + 3-oxopalmitoyl-CoA(4-) ⇌ NAD(+) + (S)-3-hydroxypalmitoyl-CoA | intracellular | 1.1.1.211, 1.1.1.35 | hadha or hadh | -
(S)-3-Hydroxyhexadecanoyl-CoA hydro-lyase | H2O + (E)-hexadec-2-enoyl-CoA ⇌ (S)-3-hydroxypalmitoyl-CoA | intracellular | 4.2.1.17, 4.2.1.74 | echs1 or hadha | -
(S)-3-Hydroxytetradecanoyl-CoA:NAD+ oxidoreductase | H(+) + NADH(2-) + 3-oxotetradecanoyl-CoA ⇌ (S)-3-hydroxytetradecanoyl-CoA + NAD(+) | intracellular | 1.1.1.211, 1.1.1.35 | hadha or hadh | -
(S)-3-Hydroxytetradecanoyl-CoA hydro-lyase | H2O + trans-tetradec-2-enoyl-CoA ⇌ (S)-3-hydroxytetradecanoyl-CoA | intracellular | 4.2.1.17, 4.2.1.74 | echs1 or hadha | -
(S)-3-hydroxydodecanoyl-CoA:NAD+ oxidoreductase | H(+) + NADH(2-) + 3-oxolauroyl-CoA ⇌ (S)-3-hydroxylauroyl-CoA + NAD(+) | intracellular | 1.1.1.211, 1.1.1.35 | hadha or hadh | -
(S)-3-Hydroxydodecanoyl-CoA hydro-lyase | H2O + trans-dodec-2-enoyl-CoA(4-) ⇌ (S)-3-hydroxylauroyl-CoA | intracellular | 4.2.1.17, 4.2.1.74 | echs1 or hadha | -
(S)-hydroxydecanoyl-CoA:NAD+ oxidoreductase | H(+) + NADH(2-) + 3-oxodecanoyl-CoA ⇌ (S)-3-hydroxydecanoyl-CoA + NAD(+) | intracellular | 1.1.1.211, 1.1.1.35 | hadha or hadh | -
(S)-Hydroxydecanoyl-CoA hydro-lyase | H2O + trans-dec-2-enoyl-CoA ⇌ (S)-3-hydroxydecanoyl-CoA | intracellular | 4.2.1.17, 4.2.1.74 | echs1 or hadha | -
(S)-hydroxyhexanoyl-CoA:NAD+ oxidoreductase | H(+) + NADH(2-) + 3-oxohexanoyl-CoA ⇌ (S)-3-hydroxyhexanoyl-CoA + NAD(+) | intracellular | 1.1.1.211, 1.1.1.35 | hadha or hadh | -
(S)-Hydroxyhexanoyl-CoA hydro-lyase | H2O + trans-hex-2-enoyl-CoA ⇌ (S)-3-hydroxyhexanoyl-CoA | intracellular | 4.2.1.-, 4.2.1.17, 4.2.1.74 | echs1 or hadha | -
(S)-3-Hydroxybutanoyl-CoA:NAD+ oxidoreductase | H(+) + NADH(2-) + acetoacetyl-CoA(4-) ⇌ (S)-3-hydroxybutanoyl-CoA(4-) + NAD(+) | intracellular | 1.1.1.157, 1.1.1.211, 1.1.1.35 | hadh | -
(S)-3-Hydroxybutanoyl-CoA hydro-lyase | H2O + crotonoyl-CoA(4-) ⇌ (S)-3-hydroxybutanoyl-CoA(4-) | intracellular | 4.2.1.-, 4.2.1.116, 4.2.1.17, 4.2.1.55 | echs1 or hadha | -
primary_alcohol:NAD+ oxidoreductase | H(+) + NADH(2-) + aldehyde ⇌ NAD(+) + a primary alcohol | intracellular | 1.1.1.1, 1.1.1.71 | adh5 or 756103 | -
Aldehyde:NAD+ oxidoreductase | H2O + aldehyde + NAD(+) ⇌ 2 H(+) + NADH(2-) + fatty acid anion | intracellular | 1.2.1.3, 1.2.1.5 | 577648 or LOC580956 or LOC581706 or LOC581754 or LOC583864 or aldh7a1 or LOC754455 | -
Decanoyl-CoA:(acceptor) 2,3-oxidoreductase | H(+) + FADH2 + trans-dec-2-enoyl-CoA ⇌ H(+) + decanoyl-CoA + FAD | intracellular | 1.3.3.6, 1.3.8.7, 1.3.8.8, 1.3.99.-, 1.3.99.13, 1.3.99.3 | LOC591118 or LOC577166 or acox1 or LOC580036 or LOC580903 or LOC580963 or LOC574708 | -
Lauroyl-CoA:(acceptor) 2,3-oxidoreductase | H(+) + lauroyl-CoA(4-) + FAD ⇌ H(+) + FADH2 + trans-dodec-2-enoyl-CoA(4-) | intracellular | 1.3.3.6, 1.3.8.7, 1.3.8.8, 1.3.99.-, 1.3.99.13, 1.3.99.3 | LOC591118 or LOC577166 or acox1 or LOC580036 or LOC580903 or LOC580963 or LOC574708 | -
Tetradecanoyl-CoA:(acceptor) 2,3-oxidoreductase | H(+) + myristoyl-CoA(4-) + FAD ⇌ H(+) + FADH2 + trans-tetradec-2-enoyl-CoA | intracellular | 1.3.3.6, 1.3.8.7, 1.3.8.8, 1.3.8.9, 1.3.99.-, 1.3.99.13, 1.3.99.3 | LOC591118 or LOC577166 or acox1 or LOC580036 or LOC580903 or LOC580963 or acadvl or LOC574708 | -
cis,cis-3,6-Dodecadienoyl-CoA delta3-cis-delta2-trans-isomerase | trans,cis-Lauro-2,6-dienoyl-CoA ⇌ cis,cis-3,6-Dodecadienoyl-CoA | intracellular | 5.3.3.8 | LOC574788 or LOC592077 | -
Glutaryl-CoA:(acceptor) 2,3-oxidoreductase (decarboxylating) | H(+) + CO(2) + crotonoyl-CoA(4-) + FADH2 ⇌ 2 H(+) + glutaryl-CoA(5-) + FAD | intracellular | 1.3.8.6, 1.3.99.7 | LOC580832 | -
Palmitoyl-CoA:oxygen 2-oxidoreductase | H(+) + palmitoyl-CoA + FAD ⇌ H(+) + FADH2 + (E)-hexadec-2-enoyl-CoA | intracellular | 1.3.3.6, 1.3.8.7, 1.3.8.8, 1.3.8.9, 1.3.99.-, 1.3.99.13, 1.3.99.3 | LOC591118 or LOC577166 or acox1 or LOC580036 or LOC580903 or LOC580963 or acadvl or LOC574708 | -
Palmitate:CoA ligase (AMP-forming) | diphosphate(3-) + AMP + palmitoyl-CoA ⇌ palmitate + CoA + ATP | intracellular | 6.2.1.12, 6.2.1.3 | LOC581020 or LOC581877 or LOC590937 or LOC581020 or ppt2 or ppt1 | -
Palmitoyl-CoA:L-carnitine O-palmitoyltransferase | (R)-carnitine + palmitoyl-CoA ⇌ CoA + (S)-palmitoylcarnitine | intracellular | 2.3.1.21 | LOC577222 or cpt2 or LOC577934 | -